A KEGG organism pathway
Organism: Pseudomonas synxantha LBUM223 (Prokaryotes > Bacteria > other Gammaproteobacteria > Pseudomonas)
Projected from a reference pathway through KEGG orthologs, so not all of it need apply to this organism.

Interactions and regulation (reference wiring, genes placed by orthology):
  VO64_5121 [cheA]/VO64_5449 [cheA]/VO64_5460 [cheA] activates VO64_5119 [cheY]/VO64_5447 [cheY]/VO64_5458 [cheY], VO64_0367 [cheB] group (VO64_0367 [cheB], VO64_5122 [cheB], VO64_5454 [cheB], VO64_5466 [cheB]) and VO64_1586 [cheV]/VO64_4043 [cheV]/VO64_5135 [cheV] by phosphorylation.
  VO64_0367 [cheB] group activates and inhibits VO64_0046 [mcp] group (VO64_0046 [mcp], VO64_0141 [mcp], VO64_0218 [mcp], VO64_0281 [mcp], VO64_0499 [mcp], VO64_0518 [mcp], VO64_1429 [mcp], VO64_1634 [mcp], VO64_1788 [mcp], VO64_1846 [mcp], VO64_2017 [mcp], VO64_2848 [mcp], VO64_3165 [mcp], VO64_3226 [mcp], VO64_3455 [mcp], VO64_3456 [mcp], VO64_3528 [mcp], VO64_3695 [mcp], VO64_3785 [mcp], VO64_3879 [mcp], VO64_5301 [mcp], VO64_5303 [mcp], VO64_5446 [mcp], VO64_5450 [mcp], VO64_5457 [mcp], VO64_5461 [mcp], VO64_5532 [mcp]) and VO64_4989 [aer] by demethylation.
  VO64_4989 [aer] activates the complex of VO64_5126 [cheW] group (VO64_5126 [cheW], VO64_5127 [cheW], VO64_5451 [cheW], VO64_5462 [cheW], VO64_5463 [cheW]) + VO64_5121 [cheA]/VO64_5449 [cheA]/VO64_5460 [cheA].
  VO64_0046 [mcp] group activates the complex of VO64_5126 [cheW] group + VO64_5121 [cheA]/VO64_5449 [cheA]/VO64_5460 [cheA].
  VO64_5119 [cheY]/VO64_5447 [cheY]/VO64_5458 [cheY] acts indirectly on the complex of VO64_4938 [fliN]/VO64_5107 [fliN] + VO64_5106 [fliM] + VO64_5097 [fliG].
  The complex of VO64_4938 [fliN]/VO64_5107 [fliN] + VO64_5106 [fliM] + VO64_5097 [fliG] acts indirectly on the complex of VO64_3585 [motA]/VO64_5123 [motA] + VO64_3586 [motB]/VO64_5124 [motB].
  VO64_5453 [cheD]/VO64_5465 [cheD] activates VO64_0046 [mcp] group and VO64_4989 [aer].
  VO64_0368 [cheR] group (VO64_0368 [cheR], VO64_1585 [cheR], VO64_5452 [cheR], VO64_5464 [cheR]) activates and inhibits VO64_0046 [mcp] group and VO64_4989 [aer] by methylation.
  VO64_5120 [cheZ] inhibits VO64_5119 [cheY]/VO64_5447 [cheY]/VO64_5458 [cheY] by dephosphorylation.
  VO64_4938 [fliN]/VO64_5107 [fliN] inhibits VO64_5119 [cheY]/VO64_5447 [cheY]/VO64_5458 [cheY] by dephosphorylation.
  D-Ribose activates VO64_1081 [rbsB]/VO64_1239 [rbsB].
  Dipeptide activates VO64_2871 [dppA] group (VO64_2871 [dppA], VO64_3906 [dppA], VO64_3908 [dppA], VO64_3909 [dppA], VO64_3910 [dppA]).

Genes:
  VO64_0046: Methyl-accepting chemotaxis protein [K03406]
  VO64_0141: Methyl-accepting chemotaxis protein I (serine chemoreceptor protein) [K03406]
  VO64_0218: Chemotactic transducer [K03406]
  VO64_0281: Methyl-accepting chemotaxis protein [K03406]
  VO64_0499: Methyl-accepting chemotaxis protein [K03406]
  VO64_0518: Methyl-accepting chemotaxis protein [K03406]
  VO64_1429: Methyl-accepting chemotaxis protein I (serine chemoreceptor protein) [K03406]
  VO64_1634: Methyl-accepting chemotaxis protein [K03406]
  VO64_1788: Chemotactic transducer [K03406]
  VO64_1846: Methyl-accepting chemotaxis transducer [K03406]
  VO64_2017: Methyl-accepting chemotaxis protein I (serine chemoreceptor protein) [K03406]
  VO64_2848: Methyl-accepting chemotaxis protein [K03406]
  VO64_3165: Chemotactic transducer [K03406]
  VO64_3226: Methyl-accepting chemotaxis protein I (serine chemoreceptor protein) [K03406]
  VO64_3455: Methyl-accepting chemotaxis protein I (serine chemoreceptor protein) [K03406]
  VO64_3456: Methyl-accepting chemotaxis protein I (serine chemoreceptor protein) [K03406]
  VO64_3528: Methyl-accepting chemotaxis protein I (serine chemoreceptor protein) [K03406]
  VO64_3695: Methyl-accepting chemotaxis protein I (serine chemoreceptor protein) [K03406]
  VO64_3785: Methyl-accepting chemotaxis protein [K03406]
  VO64_3879: Methyl-accepting chemotaxis protein I (serine chemoreceptor protein) [K03406]
  VO64_5301: Methyl-accepting chemotaxis protein [K03406]
  VO64_5303: Methyl-accepting chemotaxis protein I (serine chemoreceptor protein) [K03406]
  VO64_5446: Methyl-accepting chemotaxis protein [K03406]
  VO64_5450: Methyl-accepting chemotaxis protein I (serine chemoreceptor protein) [K03406]
  VO64_5457: Methyl-accepting chemotaxis protein [K03406]
  VO64_5461: Methyl-accepting chemotaxis protein I (serine chemoreceptor protein) [K03406]
  VO64_5532: Methyl-accepting chemotaxis protein [K03406]
  VO64_4989: Aerotaxis receptor Aer [K03776]
  VO64_1081: Xylose ABC transporter, periplasmic xylose-binding protein XylF [K10439]
  VO64_1239: Ribose ABC transport system, periplasmic ribose-binding protein RbsB [K10439]
  VO64_2871: Dipeptide-binding ABC transporter, periplasmic substrate-binding component [K12368]
  VO64_3906: Dipeptide-binding ABC transporter, periplasmic substrate-binding component [K12368]
  VO64_3908: Dipeptide-binding ABC transporter, periplasmic substrate-binding component [K12368]
  VO64_3909: Dipeptide-binding ABC transporter, periplasmic substrate-binding component [K12368]
  VO64_3910: Dipeptide-binding ABC transporter, periplasmic substrate-binding component [K12368]
  VO64_5121: Signal transduction histidine kinase CheA [K03407; EC 2.7.13.3]
  VO64_5449: Signal transduction histidine kinase CheA [K03407; EC 2.7.13.3]
  VO64_5460: Signal transduction histidine kinase CheA [K03407; EC 2.7.13.3]
  VO64_5126: CheW domain protein [K03408]
  VO64_5127: Positive regulator of CheA protein activity (CheW) [K03408]
  VO64_5451: Positive regulator of CheA protein activity (CheW) [K03408]
  VO64_5462: Positive regulator of CheA protein activity (CheW) [K03408]
  VO64_5463: Positive regulator of CheA protein activity (CheW) [K03408]
  VO64_5119: Chemotaxis regulator - transmits chemoreceptor signals to flagelllar motor components CheY [K03413]
  VO64_5447: Chemotaxis regulator - transmits chemoreceptor signals to flagelllar motor components CheY [K03413]
  VO64_5458: Chemotaxis regulator - transmits chemoreceptor signals to flagelllar motor components CheY [K03413]
  VO64_5120: Chemotaxis response - phosphatase CheZ [K03414]
  VO64_0367: Protein-glutamate methylesterase [K03412; EC 3.1.1.61, 3.5.1.44]
  VO64_5122: Chemotaxis response regulator protein-glutamate methylesterase CheB [K03412; EC 3.1.1.61, 3.5.1.44]
  VO64_5454: Chemotaxis response regulator protein-glutamate methylesterase CheB [K03412; EC 3.1.1.61, 3.5.1.44]
  VO64_5466: Chemotaxis response regulator protein-glutamate methylesterase CheB [K03412; EC 3.1.1.61, 3.5.1.44]
  VO64_1586: Chemotaxis protein CheV [K03415]
  VO64_4043: Chemotaxis protein CheV [K03415]
  VO64_5135: Chemotaxis protein CheV [K03415]
  VO64_5453: Chemotaxis protein CheD [K03411; EC 3.5.1.44]
  VO64_5465: Chemotaxis protein CheD [K03411; EC 3.5.1.44]
  VO64_0368: Chemotaxis protein methyltransferase CheR [K00575; EC 2.1.1.80]
  VO64_1585: Chemotaxis protein methyltransferase CheR [K00575; EC 2.1.1.80]
  VO64_5452: Chemotaxis protein methyltransferase CheR [K00575; EC 2.1.1.80]
  VO64_5464: Chemotaxis protein methyltransferase CheR [K00575; EC 2.1.1.80]
  VO64_5097: Flagellar motor switch protein FliG [K02410]
  VO64_5106: Flagellar motor switch protein FliM [K02416]
  VO64_4938: Type III secretion inner membrane protein [K02417]
  VO64_5107: Flagellar motor switch protein FliN [K02417]
  VO64_3585: Flagellar motor rotation protein MotA [K02556]
  VO64_5123: Flagellar motor rotation protein MotA [K02556]
  VO64_3586: Flagellar motor rotation protein MotB [K02557]
  VO64_5124: Flagellar motor rotation protein MotB [K02557]

Name of this pathway: Bacterial chemotaxis - Pseudomonas synxantha LBUM223
KEGG pathway pfb02030
Class: Cellular Processes > Cell motility
